Organism: Setaria italica

Inferred computationally, by protein orthology, from the curated rice pathway; names of forms and residue numbers follow that pathway's proteins.

Steps (the source gives no order; links and order are inferred where one step's product is used by another):

Step 1. (1->4)-beta-D-xylan [Golgi lumen]->(1->4)-beta-D-xylan (n+1) [Golgi lumen]
Reaction: (1->4)-beta-D-xylan + UDP-Xyl → (1->4)-beta-D-xylan (n+1) + UDP
Compartment: Golgi lumen
Enzyme or catalyst: glycotransferase family GT43, 1,4-beta-D-xylan synthase activity (EC 2.4.2.24)
Where:
  UDP-Xyl = UDP-alpha-D-xylose(2-)
  (1->4)-beta-D-xylan (n+1) = (1->4)-beta-D-xylan
  glycotransferase family GT43 = any of LOC101771675, LOC101785620, LOC101770114
Next: step 2, step 3

Step 2. (1->4)-beta-D-xylan (n+1) [Golgi lumen]->glucuronoxylan [Golgi lumen]
Reaction: (1->4)-beta-D-xylan (n+1) + UDP-GlcA → glucuronoxylan + UDP
Compartment: Golgi lumen
Enzyme or catalyst: LOC101769886, glucuronoxylan glucuronosyltransferase activity
Where:
  UDP-GlcA = UDP-alpha-D-glucuronate(3-)

Step 3. (1->4)-beta-D-xylan (n+1) [Golgi lumen]->arabinoxylan [Golgi lumen]
Reaction: (1->4)-beta-D-xylan (n+1) + UDP-L-arabinose → arabinoxylan + UDP
Compartment: Golgi lumen
Enzyme or catalyst: LOC101760861, arabinosyltransferase activity

Genes (5): LOC101760861, LOC101769886, LOC101770114, LOC101771675, LOC101785620

Pathway: Xylan biosynthesis
Plant Reactome R-SIT-5654909; GO: xylan biosynthetic process (GO:0045492)

Part of: Carbohydrate metabolism